# Secondary metabolism > phenolics > p-coumaroyl-CoA biosynthesis > p-coumarate:CoA ligase (4CL)

Organism: Panicum hallii
Source: MapMan bin assignment (PLAZA 5.0)

Genes assigned to this bin (4):
Pahal.1G358300, Pahal.4G059200, Pahal.6G152700, Pahal.6G222100

Identifier: 9.2.1.3
Parent bin: Secondary metabolism > phenolics > p-coumaroyl-CoA biosynthesis
